Regulon: OPUNC02G07060 targets
Species: Oryza punctata
Database: PlantRegMap
Method: promoter scan with the factor's binding motif, no further support

Genes with the motif in their promoter (1115):
EPlOPUG00000000005, EPlOPUG00000000012, EPlOPUG00000000032, EPlOPUG00000000066, EPlOPUG00000000136, EPlOPUG00000000209, EPlOPUG00000000298, EPlOPUG00000000398, EPlOPUG00000000399, EPlOPUG00000000457, EPlOPUG00000000504, EPlOPUG00000000572, EPlOPUG00000000668, EPlOPUG00000000724, EPlOPUG00000000749, EPlOPUG00000000773, EPlOPUG00000000972, EPlOPUG00000000990, EPlOPUG00000000998, EPlOPUG00000000999, EPlOPUG00000001000, EPlOPUG00000001003, EPlOPUG00000001041, EPlOPUG00000001072, EPlOPUG00000001209,
EPlOPUG00000001232, EPlOPUG00000001250, EPlOPUG00000001251, EPlOPUG00000001350, EPlOPUG00000001443, EPlOPUG00000001477, EPlOPUG00000001539, EPlOPUG00000001860, EPlOPUG00000001894, EPlOPUG00000001896, EPlOPUG00000002020, EPlOPUG00000002021, EPlOPUG00000002034, EPlOPUG00000002037, EPlOPUG00000002341, EPlOPUG00000002355, EPlOPUG00000002425, EPlOPUG00000002428, EPlOPUG00000002432, EPlOPUG00000002451, EPlOPUG00000002469, EPlOPUG00000002470, EPlOPUG00000002638, EPlOPUG00000002733, EPlOPUG00000002790,
EPlOPUG00000002795, EPlOPUG00000002813, EPlOPUG00000002912, EPlOPUG00000002939, EPlOPUG00000002958, EPlOPUG00000003005, EPlOPUG00000003104, EPlOPUG00000003243, EPlOPUG00000003245, EPlOPUG00000003335, EPlOPUG00000003336, EPlOPUG00000003493, EPlOPUG00000003514, EPlOPUG00000003516, EPlOPUG00000003558, EPlOPUG00000003597, EPlOPUG00000003633, EPlOPUG00000003634, EPlOPUG00000003716, EPlOPUG00000003842, EPlOPUG00000003970, EPlOPUG00000004127, EPlOPUG00000004332, EPlOPUG00000004361, EPlOPUG00000004584,
EPlOPUG00000004617, EPlOPUG00000004618, EPlOPUG00000004645, EPlOPUG00000004820, EPlOPUG00000004821, EPlOPUG00000004833, EPlOPUG00000004845, EPlOPUG00000004907, EPlOPUG00000005004, EPlOPUG00000005105, EPlOPUG00000005169, LSM1, MED10, MLO, OPUNC01G00660, OPUNC01G00860, OPUNC01G00870, OPUNC01G01610, OPUNC01G02620, OPUNC01G02820, OPUNC01G03030, OPUNC01G03060, OPUNC01G03090, OPUNC01G03120, OPUNC01G04180,
OPUNC01G04320, OPUNC01G05190, OPUNC01G05210, OPUNC01G05240, OPUNC01G05420, OPUNC01G05440, OPUNC01G05520, OPUNC01G05860, OPUNC01G06150, OPUNC01G06320, OPUNC01G06570, OPUNC01G07220, OPUNC01G07600, OPUNC01G07860, OPUNC01G08110, OPUNC01G08480, OPUNC01G09210, OPUNC01G09460, OPUNC01G09870, OPUNC01G10200, OPUNC01G10210, OPUNC01G10510, OPUNC01G11130, OPUNC01G11770, OPUNC01G13030,
OPUNC01G13240, OPUNC01G13690, OPUNC01G13890, OPUNC01G14080, OPUNC01G14710, OPUNC01G14760, OPUNC01G15780, OPUNC01G16140, OPUNC01G16160, OPUNC01G16980, OPUNC01G17690, OPUNC01G17710, OPUNC01G17720, OPUNC01G17900, OPUNC01G17930, OPUNC01G18110, OPUNC01G18170, OPUNC01G18180, OPUNC01G19690, OPUNC01G19870, OPUNC01G20190, OPUNC01G20290, OPUNC01G20320, OPUNC01G20340, OPUNC01G20520,
OPUNC01G20570, OPUNC01G20600, OPUNC01G20670, OPUNC01G21600, OPUNC01G21660, OPUNC01G21880, OPUNC01G21930, OPUNC01G22310, OPUNC01G23140, OPUNC01G23290, OPUNC01G24170, OPUNC01G24720, OPUNC01G24960, OPUNC01G25100, OPUNC01G25780, OPUNC01G26580, OPUNC01G26770, OPUNC01G26920, OPUNC01G27290, OPUNC01G27920, OPUNC01G28440, OPUNC01G28910, OPUNC01G29010, OPUNC01G29030, OPUNC01G29280,
OPUNC01G29320, OPUNC01G29410, OPUNC01G29940, OPUNC01G30400, OPUNC01G30660, OPUNC01G30920, OPUNC01G31030, OPUNC01G31740, OPUNC01G31750, OPUNC01G32070, OPUNC01G32210, OPUNC01G32230, OPUNC01G33310, OPUNC01G33400, OPUNC01G33530, OPUNC01G33540, OPUNC01G33900, OPUNC01G35170, OPUNC01G35230, OPUNC01G35440, OPUNC01G35470, OPUNC01G35620, OPUNC01G35780, OPUNC01G35830, OPUNC01G36360,
OPUNC01G36370, OPUNC01G37880, OPUNC01G37890, OPUNC01G38510, OPUNC01G38650, OPUNC01G38990, OPUNC01G39510, OPUNC01G40070, OPUNC01G40180, OPUNC01G40230, OPUNC01G40870, OPUNC01G41270, OPUNC01G41890, OPUNC01G42110, OPUNC01G42310, OPUNC01G43180, OPUNC01G43290, OPUNC01G43430, OPUNC01G43720, OPUNC01G44120, OPUNC01G44130, OPUNC01G44170, OPUNC02G00680, OPUNC02G00820, OPUNC02G00900,
OPUNC02G01250, OPUNC02G01380, OPUNC02G01480, OPUNC02G01660, OPUNC02G01790, OPUNC02G02190, OPUNC02G02400, OPUNC02G02420, OPUNC02G02560, OPUNC02G02820, OPUNC02G02840, OPUNC02G02910, OPUNC02G02960, OPUNC02G03080, OPUNC02G03230, OPUNC02G03380, OPUNC02G03390, OPUNC02G04390, OPUNC02G04880, OPUNC02G05080, OPUNC02G05180, OPUNC02G05190, OPUNC02G05260, OPUNC02G05440, OPUNC02G05570,
OPUNC02G05580, OPUNC02G05730, OPUNC02G06500, OPUNC02G06610, OPUNC02G07030, OPUNC02G07130, OPUNC02G07250, OPUNC02G08060, OPUNC02G08650, OPUNC02G08770, OPUNC02G08780, OPUNC02G09270, OPUNC02G09810, OPUNC02G09900, OPUNC02G10030, OPUNC02G10270, OPUNC02G10700, OPUNC02G11500, OPUNC02G12040, OPUNC02G12190, OPUNC02G12290, OPUNC02G12330, OPUNC02G12670, OPUNC02G12690, OPUNC02G12710,
OPUNC02G12830, OPUNC02G12860, OPUNC02G12930, OPUNC02G13210, OPUNC02G13390, OPUNC02G13690, OPUNC02G14120, OPUNC02G14290, OPUNC02G14620, OPUNC02G14670, OPUNC02G14760, OPUNC02G15780, OPUNC02G16990, OPUNC02G17270, OPUNC02G17330, OPUNC02G17450, OPUNC02G17580, OPUNC02G18100, OPUNC02G18980, OPUNC02G19120, OPUNC02G19340, OPUNC02G19730, OPUNC02G20340, OPUNC02G20790, OPUNC02G21350,
OPUNC02G21750, OPUNC02G22110, OPUNC02G23360, OPUNC02G23410, OPUNC02G24360, OPUNC02G24530, OPUNC02G24550, OPUNC02G25890, OPUNC02G25900, OPUNC02G26330, OPUNC02G26820, OPUNC02G27070, OPUNC02G27680, OPUNC02G27710, OPUNC02G27860, OPUNC02G28170, OPUNC02G28210, OPUNC02G28500, OPUNC02G28510, OPUNC02G29130, OPUNC02G29870, OPUNC02G30210, OPUNC02G30570, OPUNC02G30600, OPUNC02G31580,
OPUNC02G32790, OPUNC02G32820, OPUNC02G33120, OPUNC02G34020, OPUNC02G34190, OPUNC02G34230, OPUNC02G35190, OPUNC02G35610, OPUNC03G00600, OPUNC03G01250, OPUNC03G01400, OPUNC03G01440, OPUNC03G01750, OPUNC03G01970, OPUNC03G02040, OPUNC03G02650, OPUNC03G03000, OPUNC03G03130, OPUNC03G03360, OPUNC03G03370, OPUNC03G03990, OPUNC03G04250, OPUNC03G05720, OPUNC03G05970, OPUNC03G05990,
OPUNC03G06560, OPUNC03G07600, OPUNC03G08660, OPUNC03G08980, OPUNC03G09050, OPUNC03G09510, OPUNC03G09600, OPUNC03G09650, OPUNC03G09880, OPUNC03G10010, OPUNC03G10050, OPUNC03G10280, OPUNC03G10630, OPUNC03G11230, OPUNC03G11350, OPUNC03G11360, OPUNC03G11670, OPUNC03G11820, OPUNC03G12270, OPUNC03G12740, OPUNC03G12800, OPUNC03G12890, OPUNC03G13100, OPUNC03G13820, OPUNC03G13870,
OPUNC03G14310, OPUNC03G14530, OPUNC03G14800, OPUNC03G15150, OPUNC03G15270, OPUNC03G15650, OPUNC03G15840, OPUNC03G15920, OPUNC03G16190, OPUNC03G17240, OPUNC03G17690, OPUNC03G19150, OPUNC03G19850, OPUNC03G20210, OPUNC03G20320, OPUNC03G20500, OPUNC03G21080, OPUNC03G22330, OPUNC03G22390, OPUNC03G22420, OPUNC03G22430, OPUNC03G22960, OPUNC03G24340, OPUNC03G24380, OPUNC03G25210,
OPUNC03G25270, OPUNC03G25350, OPUNC03G25940, OPUNC03G25960, OPUNC03G26130, OPUNC03G26470, OPUNC03G26510, OPUNC03G26650, OPUNC03G26740, OPUNC03G26830, OPUNC03G27070, OPUNC03G27490, OPUNC03G27520, OPUNC03G27850, OPUNC03G29110, OPUNC03G29460, OPUNC03G29680, OPUNC03G29910, OPUNC03G30200, OPUNC03G31030, OPUNC03G31510, OPUNC03G31520, OPUNC03G31760, OPUNC03G31850, OPUNC03G32320,
OPUNC03G32730, OPUNC03G33260, OPUNC03G33490, OPUNC03G34430, OPUNC03G34700, OPUNC03G35040, OPUNC03G35420, OPUNC03G35840, OPUNC03G36330, OPUNC03G36540, OPUNC03G36710, OPUNC03G36860, OPUNC03G37360, OPUNC03G37580, OPUNC03G38310, OPUNC03G38850, OPUNC04G00020, OPUNC04G00350, OPUNC04G00550, OPUNC04G01410, OPUNC04G02010, OPUNC04G02430, OPUNC04G02880, OPUNC04G03800, OPUNC04G04600,
OPUNC04G04830, OPUNC04G05060, OPUNC04G05350, OPUNC04G05820, OPUNC04G05850, OPUNC04G06370, OPUNC04G06820, OPUNC04G06940, OPUNC04G07210, OPUNC04G07530, OPUNC04G07550, OPUNC04G07650, OPUNC04G07970, OPUNC04G07980, OPUNC04G08500, OPUNC04G08780, OPUNC04G08810, OPUNC04G08820, OPUNC04G09030, OPUNC04G09070, OPUNC04G09220, OPUNC04G09630, OPUNC04G09850, OPUNC04G09970, OPUNC04G10180,
OPUNC04G10820, OPUNC04G11020, OPUNC04G11060, OPUNC04G11210, OPUNC04G11530, OPUNC04G11630, OPUNC04G11720, OPUNC04G11930, OPUNC04G12210, OPUNC04G12440, OPUNC04G13080, OPUNC04G14020, OPUNC04G14530, OPUNC04G14950, OPUNC04G15230, OPUNC04G15240, OPUNC04G15450, OPUNC04G15550, OPUNC04G15920, OPUNC04G16260, OPUNC04G16330, OPUNC04G16600, OPUNC04G16750, OPUNC04G16870, OPUNC04G16920,
OPUNC04G17470, OPUNC04G17540, OPUNC04G17750, OPUNC04G17760, OPUNC04G18080, OPUNC04G18220, OPUNC04G18410, OPUNC04G18530, OPUNC04G19830, OPUNC04G19910, OPUNC04G19940, OPUNC04G20540, OPUNC04G20750, OPUNC04G21110, OPUNC04G21490, OPUNC04G21500, OPUNC04G21970, OPUNC04G22030, OPUNC04G22390, OPUNC04G22490, OPUNC04G22640, OPUNC04G22820, OPUNC04G23460, OPUNC04G23470, OPUNC04G23650,
OPUNC04G24300, OPUNC04G25050, OPUNC04G25130, OPUNC04G25180, OPUNC04G25200, OPUNC04G25590, OPUNC04G25890, OPUNC04G26220, OPUNC04G26570, OPUNC04G26580, OPUNC04G26640, OPUNC04G26810, OPUNC04G26980, OPUNC04G27010, OPUNC04G27300, OPUNC04G27410, OPUNC04G27440, OPUNC04G27690, OPUNC04G28500, OPUNC05G00730, OPUNC05G01370, OPUNC05G01410, OPUNC05G01980, OPUNC05G02370, OPUNC05G02410,
OPUNC05G02470, OPUNC05G02920, OPUNC05G03290, OPUNC05G03660, OPUNC05G03900, OPUNC05G04070, OPUNC05G04170, OPUNC05G04570, OPUNC05G05120, OPUNC05G05360, OPUNC05G05410, OPUNC05G06340, OPUNC05G06410, OPUNC05G06810, OPUNC05G07600, OPUNC05G07690, OPUNC05G07960, OPUNC05G08220, OPUNC05G08730, OPUNC05G09080, OPUNC05G09100, OPUNC05G09180, OPUNC05G09500, OPUNC05G09520, OPUNC05G10390,
OPUNC05G10690, OPUNC05G10830, OPUNC05G10880, OPUNC05G11010, OPUNC05G11110, OPUNC05G11130, OPUNC05G11210, OPUNC05G11430, OPUNC05G11960, OPUNC05G12010, OPUNC05G12540, OPUNC05G12560, OPUNC05G13520, OPUNC05G13900, OPUNC05G14090, OPUNC05G14170, OPUNC05G14680, OPUNC05G14780, OPUNC05G15340, OPUNC05G16390, OPUNC05G16720, OPUNC05G17320, OPUNC05G17500, OPUNC05G17540, OPUNC05G17740,
OPUNC05G18000, OPUNC05G18650, OPUNC05G18950, OPUNC05G18990, OPUNC05G19730, OPUNC05G19790, OPUNC05G19800, OPUNC05G19830, OPUNC05G19880, OPUNC05G20230, OPUNC05G20330, OPUNC05G20600, OPUNC05G20840, OPUNC05G20970, OPUNC05G20980, OPUNC05G21340, OPUNC05G21530, OPUNC05G21620, OPUNC05G21730, OPUNC05G21890, OPUNC05G21950, OPUNC05G22720, OPUNC05G22810, OPUNC05G23170, OPUNC05G23430,
OPUNC05G23570, OPUNC05G23590, OPUNC05G23620, OPUNC05G23660, OPUNC05G23670, OPUNC05G23830, OPUNC05G23910, OPUNC05G24050, OPUNC05G24210, OPUNC05G24270, OPUNC05G24510, OPUNC05G25020, OPUNC05G25680, OPUNC05G25840, OPUNC06G00100, OPUNC06G00970, OPUNC06G01090, OPUNC06G01740, OPUNC06G02130, OPUNC06G02940, OPUNC06G03210, OPUNC06G03450, OPUNC06G04570, OPUNC06G05020, OPUNC06G05510,
OPUNC06G06150, OPUNC06G06160, OPUNC06G06320, OPUNC06G06730, OPUNC06G07150, OPUNC06G07740, OPUNC06G07750, OPUNC06G07780, OPUNC06G07800, OPUNC06G08390, OPUNC06G08590, OPUNC06G09420, OPUNC06G09520, OPUNC06G09850, OPUNC06G10410, OPUNC06G11680, OPUNC06G11740, OPUNC06G12310, OPUNC06G12460, OPUNC06G12600, OPUNC06G13380, OPUNC06G13450, OPUNC06G13630, OPUNC06G13890, OPUNC06G15290,
OPUNC06G16330, OPUNC06G16540, OPUNC06G16550, OPUNC06G16570, OPUNC06G16690, OPUNC06G18020, OPUNC06G18120, OPUNC06G18380, OPUNC06G18620, OPUNC06G18790, OPUNC06G18800, OPUNC06G19070, OPUNC06G19770, OPUNC06G19820, OPUNC06G21040, OPUNC06G21090, OPUNC06G21110, OPUNC06G21460, OPUNC06G21950, OPUNC06G21970, OPUNC06G22210, OPUNC06G22310, OPUNC06G22670, OPUNC06G22750, OPUNC06G22840,
OPUNC06G23020, OPUNC06G23030, OPUNC06G23260, OPUNC06G23300, OPUNC06G23380, OPUNC06G23390, OPUNC06G24510, OPUNC06G24530, OPUNC06G24820, OPUNC06G25090, OPUNC06G25480, OPUNC06G25640, OPUNC06G25890, OPUNC06G25900, OPUNC07G00300, OPUNC07G00730, OPUNC07G00850, OPUNC07G00990, OPUNC07G01070, OPUNC07G01170, OPUNC07G01230, OPUNC07G01250, OPUNC07G01430, OPUNC07G02150, OPUNC07G02220,
OPUNC07G02550, OPUNC07G03110, OPUNC07G03220, OPUNC07G03340, OPUNC07G03720, OPUNC07G04230, OPUNC07G04250, OPUNC07G04650, OPUNC07G04800, OPUNC07G04860, OPUNC07G04960, OPUNC07G04970, OPUNC07G04990, OPUNC07G05420, OPUNC07G06000, OPUNC07G06040, OPUNC07G06240, OPUNC07G07190, OPUNC07G07950, OPUNC07G08300, OPUNC07G09070, OPUNC07G09710, OPUNC07G10270, OPUNC07G10350, OPUNC07G10750,
OPUNC07G10930, OPUNC07G11450, OPUNC07G11880, OPUNC07G11980, OPUNC07G12110, OPUNC07G12970, OPUNC07G13130, OPUNC07G13240, OPUNC07G13310, OPUNC07G13420, OPUNC07G13510, OPUNC07G13540, OPUNC07G13710, OPUNC07G14080, OPUNC07G14800, OPUNC07G14830, OPUNC07G15590, OPUNC07G15960, OPUNC07G16550, OPUNC07G16680, OPUNC07G16910, OPUNC07G17320, OPUNC07G17330, OPUNC07G17370, OPUNC07G17620,
OPUNC07G18640, OPUNC07G18690, OPUNC07G18710, OPUNC07G19060, OPUNC07G19760, OPUNC07G20160, OPUNC07G20250, OPUNC07G21270, OPUNC07G21350, OPUNC07G21370, OPUNC07G21490, OPUNC07G21650, OPUNC07G21730, OPUNC07G21820, OPUNC07G21830, OPUNC07G22690, OPUNC07G22960, OPUNC07G23880, OPUNC07G23890, OPUNC07G24140, OPUNC07G24760, OPUNC07G24780, OPUNC07G24900, OPUNC07G25740, OPUNC08G00580,
OPUNC08G01340, OPUNC08G01350, OPUNC08G01730, OPUNC08G01890, OPUNC08G01930, OPUNC08G03580, OPUNC08G04250, OPUNC08G05280, OPUNC08G05540, OPUNC08G07340, OPUNC08G07670, OPUNC08G07750, OPUNC08G07790, OPUNC08G07820, OPUNC08G07850, OPUNC08G08290, OPUNC08G08520, OPUNC08G08560, OPUNC08G08570, OPUNC08G08840, OPUNC08G10340, OPUNC08G10410, OPUNC08G10540, OPUNC08G10660, OPUNC08G10910,
OPUNC08G11200, OPUNC08G11400, OPUNC08G11950, OPUNC08G12110, OPUNC08G12170, OPUNC08G12740, OPUNC08G12830, OPUNC08G12860, OPUNC08G12960, OPUNC08G13240, OPUNC08G13470, OPUNC08G13580, OPUNC08G13640, OPUNC08G13660, OPUNC08G13800, OPUNC08G14540, OPUNC08G14650, OPUNC08G14760, OPUNC08G15580, OPUNC08G15610, OPUNC08G15760, OPUNC08G15900, OPUNC08G16180, OPUNC08G16420, OPUNC08G16900,
OPUNC08G16910, OPUNC08G17010, OPUNC08G17060, OPUNC08G17210, OPUNC08G17290, OPUNC08G17700, OPUNC08G18130, OPUNC08G18160, OPUNC08G18370, OPUNC08G18450, OPUNC08G18680, OPUNC08G18800, OPUNC08G18820, OPUNC08G19900, OPUNC08G20380, OPUNC08G20530, OPUNC08G20710, OPUNC08G20850, OPUNC08G21210, OPUNC08G21270, OPUNC08G21280, OPUNC08G21480, OPUNC08G21840, OPUNC09G00340, OPUNC09G01540,
OPUNC09G01940, OPUNC09G03130, OPUNC09G03460, OPUNC09G04150, OPUNC09G04610, OPUNC09G05310, OPUNC09G05530, OPUNC09G05550, OPUNC09G05810, OPUNC09G06120, OPUNC09G06240, OPUNC09G06490, OPUNC09G06590, OPUNC09G06990, OPUNC09G07920, OPUNC09G07930, OPUNC09G08080, OPUNC09G08170, OPUNC09G08250, OPUNC09G08350, OPUNC09G09470, OPUNC09G09930, OPUNC09G10120, OPUNC09G10200, OPUNC09G10250,
OPUNC09G10670, OPUNC09G11150, OPUNC09G11310, OPUNC09G11590, OPUNC09G11960, OPUNC09G12610, OPUNC09G12660, OPUNC09G12830, OPUNC09G12920, OPUNC09G13070, OPUNC09G13130, OPUNC09G14500, OPUNC09G14510, OPUNC09G14700, OPUNC09G14760, OPUNC09G15000, OPUNC09G15530, OPUNC09G15660, OPUNC09G15870, OPUNC09G16300, OPUNC09G16310, OPUNC09G16360, OPUNC09G16560, OPUNC09G16600, OPUNC09G17260,
OPUNC09G17290, OPUNC09G17300, OPUNC09G17310, OPUNC09G17370, OPUNC09G17580, OPUNC09G18050, OPUNC09G18070, OPUNC09G18790, OPUNC10G00050, OPUNC10G00120, OPUNC10G01640, OPUNC10G02290, OPUNC10G02580, OPUNC10G03160, OPUNC10G03560, OPUNC10G03730, OPUNC10G03910, OPUNC10G04140, OPUNC10G05180, OPUNC10G05470, OPUNC10G06010, OPUNC10G06650, OPUNC10G06660, OPUNC10G06760, OPUNC10G07010,
OPUNC10G07040, OPUNC10G07640, OPUNC10G08010, OPUNC10G08260, OPUNC10G08670, OPUNC10G08750, OPUNC10G08930, OPUNC10G08960, OPUNC10G08970, OPUNC10G09160, OPUNC10G09210, OPUNC10G09490, OPUNC10G09550, OPUNC10G09790, OPUNC10G09970, OPUNC10G10840, OPUNC10G11030, OPUNC10G12130, OPUNC10G12310, OPUNC10G12320, OPUNC10G12700, OPUNC10G12960, OPUNC10G13700, OPUNC10G13740, OPUNC10G14350,
OPUNC10G14360, OPUNC10G14690, OPUNC10G14940, OPUNC10G15000, OPUNC10G15460, OPUNC10G15680, OPUNC10G16040, OPUNC10G17010, OPUNC10G17050, OPUNC10G17150, OPUNC10G17420, OPUNC10G17780, OPUNC11G01350, OPUNC11G01970, OPUNC11G02190, OPUNC11G02280, OPUNC11G02390, OPUNC11G02600, OPUNC11G02960, OPUNC11G03240, OPUNC11G03350, OPUNC11G03390, OPUNC11G03480, OPUNC11G03840, OPUNC11G04060,
OPUNC11G04330, OPUNC11G04660, OPUNC11G05870, OPUNC11G05890, OPUNC11G07030, OPUNC11G07560, OPUNC11G07570, OPUNC11G07640, OPUNC11G08020, OPUNC11G09060, OPUNC11G09380, OPUNC11G09750, OPUNC11G09800, OPUNC11G10110, OPUNC11G10430, OPUNC11G11230, OPUNC11G11550, OPUNC11G12210, OPUNC11G12280, OPUNC11G12580, OPUNC11G12700, OPUNC11G12790, OPUNC11G12800, OPUNC11G12870, OPUNC11G13080,
OPUNC11G13110, OPUNC11G13200, OPUNC11G13380, OPUNC11G13590, OPUNC11G14390, OPUNC11G14410, OPUNC11G14480, OPUNC11G14720, OPUNC11G14940, OPUNC11G15280, OPUNC11G15330, OPUNC11G15780, OPUNC11G15980, OPUNC11G15990, OPUNC11G16340, OPUNC11G16710, OPUNC11G17020, OPUNC11G17160, OPUNC11G17510, OPUNC11G17550, OPUNC11G17580, OPUNC11G17940, OPUNC11G18260, OPUNC11G18440, OPUNC11G18690,
OPUNC11G19310, OPUNC11G19420, OPUNC11G19510, OPUNC12G01230, OPUNC12G01240, OPUNC12G01880, OPUNC12G02070, OPUNC12G02290, OPUNC12G02430, OPUNC12G02570, OPUNC12G03420, OPUNC12G03680, OPUNC12G03750, OPUNC12G04100, OPUNC12G04530, OPUNC12G04810, OPUNC12G04830, OPUNC12G04870, OPUNC12G04900, OPUNC12G05710, OPUNC12G05980, OPUNC12G07340, OPUNC12G07730, OPUNC12G09130, OPUNC12G09360,
OPUNC12G09480, OPUNC12G09630, OPUNC12G10460, OPUNC12G10660, OPUNC12G11110, OPUNC12G11320, OPUNC12G11550, OPUNC12G11950, OPUNC12G12000, OPUNC12G12010, OPUNC12G12170, OPUNC12G12800, OPUNC12G12940, OPUNC12G13290, OPUNC12G13550, OPUNC12G13930, OPUNC12G14100, OPUNC12G14330, OPUNC12G14700, OPUNC12G14810, OPUNC12G14860, OPUNC12G15400, OPUNC12G15410, OPUNC12G15540, OPUNC12G15740,
OPUNC12G16000, OPUNC12G16220, OPUNC12G16320, OPUNC12G16640, OPUNC12G16960, OPUNC12G17020, OPUNC12G17040, OPUNC12G17100, OPUNC12G17140, OPUNC12G18300, OPUNC12G18640, OP_Ba0089L24.36, OP_Ba0089L24.41, PFP-ALPHA, RBCS
